A KEGG organism pathway
Organism: Azospirillum oryzae (Prokaryotes > Bacteria > Alphaproteobacteria > Azospirillum)
Genes are placed on KEGG's reference pathway by orthology. The organism may not use every step.
Only part of this genome's gene assignments is listed here.

Genes
* HUE56_05330: VTT domain-containing protein [K01115; EC 3.1.4.4]

This pathway is Endocytosis - Azospirillum oryzae.
KEGG pathway aoz04144
Class: Cellular Processes > Transport and catabolism

Endocytosis is a mechanism for cells to remove ligands, nutrients, and plasma membrane (PM) proteins, and lipids from the cell surface, bringing them into the cell interior. Transmembrane proteins entering through clathrin-dependent endocytosis (CDE) have sequences in their cytoplasmic domains that bind to the APs (adaptor-related protein complexes) and enable their rapid removal from the PM. In addition to APs and clathrin, there are numerous accessory proteins including dynamin. Depending on the various proteins that enter the endosome membrane, these cargoes are sorted to distinct destinations. Some cargoes, such as nutrient receptors, are recycled back to the PM. Ubiquitylated membrane proteins, such as activated growth-factor receptors, are sorted into intraluminal vesicles and eventually end up in the lysosome lumen via multivesicular endosomes (MVEs). There are distinct mechanisms of clathrin-independent endocytosis (CIE) depending upon the cargo and the cell type.
